Cholesterol biosynthesis in Tachuris rubrigastra

Class: Steroid biosynthesis. Proteins placed by automatic annotation (unreviewed entries).

Member: diphosphomevalonate decarboxylase (EC 4.1.1.33). Genes: Mvd (TACRUB_R06216, A0A7K4VYD8)
  (R)-5-diphosphomevalonate + ATP = isopentenyl diphosphate + ADP + CO2 + phosphate [RHEA:23732]
Member: 7-dehydrocholesterol reductase (EC 1.3.1.21). Genes: Dhcr7 (TACRUB_R09944, A0A7K4W3S5)
  cholesterol + NADP(+) = 7-dehydrocholesterol + NADPH + H(+) [RHEA:23984]
  7-dehydrodesmosterol + NADPH + H(+) = desmosterol + NADP(+) [RHEA:46740]
Member: Delta(14)-sterol reductase (EC 1.3.1.70). Genes: Lbr (TACRUB_R03382, A0A7K4W1W0)
  4,4-dimethyl-8,14-cholestadien-3beta-ol + NADPH + H(+) = 4,4-dimethyl-5alpha-cholest-8-en-3beta-ol + NADP(+) [RHEA:46812]
  4,4-dimethyl-5alpha-cholesta-8,24-dien-3beta-ol + NADP(+) = 4,4-dimethyl-5alpha-cholesta-8,14,24-trien-3beta-ol + NADPH + H(+) [RHEA:18561]
  5alpha-cholest-8,14-dien-3beta-ol + NADPH + H(+) = 5alpha-cholest-8-en-3beta-ol + NADP(+) [RHEA:46456]
